# Biotin metabolism - Serpula lacrymans
KEGG pathway sla00780
Organism: Serpula lacrymans (Eukaryotes > Fungi > Basidiomycetes > Agaricomycetes)
Derived from the reference map by orthology, which does not show that the pathway is active here.
Only part of this genome's gene assignments is listed here.
Class: Metabolism > Metabolism of cofactors and vitamins

Reactions:
  3-Ketoglutaryl-[acp] methyl ester => 3-Hydroxyglutaryl-[acp] methyl ester. 3-Ketoglutaryl-[acp] methyl ester + NADPH + H+ <=> 3-Hydroxyglutaryl-[acp] methyl ester + NADP+ (R10116, EC 1.1.1.100). Catalysed by 3-oxoacyl-[acyl-carrier protein] reductase: SERLADRAFT_479162.
  3-Ketopimeloyl-[acp] methyl ester => 3-Hydroxypimeloyl-[acp] methyl ester. 3-Ketopimeloyl-[acp] methyl ester + NADPH + H+ <=> 3-Hydroxypimeloyl-[acp] methyl ester + NADP+ (R10120, EC 1.1.1.100). Catalysed by 3-oxoacyl-[acyl-carrier protein] reductase: SERLADRAFT_479162.
  8-Amino-7-oxononanoate => 7,8-Diaminononanoate. S-Adenosyl-L-methionine + 8-Amino-7-oxononanoate <=> S-Adenosyl-4-methylthio-2-oxobutanoate + 7,8-Diaminononanoate (R03231, EC 2.6.1.62). Catalysed by bifunctional dethiobiotin synthetase / spermidine---8-amino-7-oxononanoate transaminase: SERLADRAFT_438251.
  7,8-Diaminononanoate => Dethiobiotin. ATP + 7,8-Diaminononanoate + CO2 <=> ADP + Orthophosphate + Dethiobiotin (R03182, EC 6.3.3.3). Catalysed by bifunctional dethiobiotin synthetase / spermidine---8-amino-7-oxononanoate transaminase: SERLADRAFT_438251.
  Dethiobiotin => Biotin. Dethiobiotin + Sulfur donor + 2 S-Adenosyl-L-methionine + 2 e- + 2 H+ <=> Biotin + 2 L-Methionine + 2 5'-Deoxyadenosine (R01078, EC 2.8.1.6). Catalysed by biotin synthase: SERLADRAFT_455421.
  8-Amino-7-(carboxyamino)nonanoate => Dethiobiotin. 8-Amino-7-(carboxyamino)nonanoate + ATP <=> Dethiobiotin + ADP + Orthophosphate (R12934, EC 6.3.3.3). Catalysed by bifunctional dethiobiotin synthetase / spermidine---8-amino-7-oxononanoate transaminase: SERLADRAFT_438251.
  8-Amino-7-oxononanoate => 7,8-Diaminononanoate. Spermidine + 8-Amino-7-oxononanoate <=> N-(3-Aminopropyl)-4-aminobutanal + 7,8-Diaminononanoate (R13517, EC 2.6.1.127). Catalysed by bifunctional dethiobiotin synthetase / spermidine---8-amino-7-oxononanoate transaminase: SERLADRAFT_438251.
  Biotin => Biotinyl-5'-AMP. ATP + Biotin <=> Diphosphate + Biotinyl-5'-AMP (R01074, EC 6.3.4.10, 6.3.4.11, 6.3.4.15, 6.3.4.9). Catalysed by biotin---protein ligase: SERLADRAFT_355394.
  Biotinyl-5'-AMP => Holo-[carboxylase]. Biotinyl-5'-AMP + Apo-[carboxylase] <=> AMP + Holo-[carboxylase] (R05145, EC 6.3.4.10, 6.3.4.11, 6.3.4.15, 6.3.4.9). Catalysed by biotin---protein ligase: SERLADRAFT_355394.
